A KEGG organism pathway
Organism: Tepiditoga spiralis (Prokaryotes > Bacteria > Thermotogota > Tepiditoga)
Derived from the reference map by orthology, which does not show that the pathway is active here.

Reaction sequence 1:
Step 1: L-Glutamate => L-Glutamyl 5-phosphate. ATP + L-Glutamate <=> ADP + L-Glutamyl 5-phosphate (R00239, EC 2.7.2.11). Catalysed by glutamate 5-kinase: proB (OSSY52_02610).
Step 2: L-Glutamyl 5-phosphate => L-Glutamate 5-semialdehyde. L-Glutamate 5-semialdehyde + Orthophosphate + NADP+ <=> L-Glutamyl 5-phosphate + NADPH + H+ (R03313, EC 1.2.1.41). Catalysed by glutamate-5-semialdehyde dehydrogenase: proA (OSSY52_02620).
Step 3: L-Glutamate 5-semialdehyde <=> (S)-1-Pyrroline-5-carboxylate. L-Glutamate 5-semialdehyde <=> (S)-1-Pyrroline-5-carboxylate + H2O (R03314). Non-enzymatic.
Step 4: (S)-1-Pyrroline-5-carboxylate <=> L-Proline. L-Proline + NADP+ <=> (S)-1-Pyrroline-5-carboxylate + NADPH + H+ (R01251, EC 1.5.1.2). Catalysed by pyrroline-5-carboxylate reductase: proC (OSSY52_02630).

Reaction sequence 2 (genes listed for only part of it):
Step 1: L-Arginine => Agmatine. Reaction R00566. No gene is listed for this step.
Step 2: Agmatine => Putrescine. Reaction R01157. No gene is listed for this step.
Step 3: New starting compound: S-Adenosyl-L-methionine => S-Adenosylmethioninamine. S-Adenosyl-L-methionine + H+ <=> S-Adenosylmethioninamine + CO2 (R00178, EC 4.1.1.50). Catalysed by S-adenosylmethionine decarboxylase: speH (OSSY52_20150).
Step 4: S-Adenosylmethioninamine + Putrescine => Spermidine. S-Adenosylmethioninamine + Putrescine <=> 5'-Methylthioadenosine + Spermidine (R01920, EC 2.5.1.16). Catalysed by spermidine synthase: speE (OSSY52_20160).

Further reactions:
  N4-Acetylaminobutanal => 4-Acetamidobutanoate. N4-Acetylaminobutanal + NAD+ + H2O <=> 4-Acetamidobutanoate + NADH + H+ (R05050, EC 1.2.1.3). Catalysed by aldehyde dehydrogenase (NAD+): OSSY52_20070.
  (S)-1-Pyrroline-5-carboxylate <=> L-Proline. L-Proline + NAD+ <=> (S)-1-Pyrroline-5-carboxylate + NADH + H+ (R01248, EC 1.5.1.2). Catalysed by pyrroline-5-carboxylate reductase: proC.
  L-Glutamate 5-semialdehyde => L-Glutamate. L-Glutamate 5-semialdehyde + NADP+ + H2O <=> L-Glutamate + NADPH + H+ (R13148, EC 1.2.1.88). Catalysed by 1-pyrroline-5-carboxylate dehydrogenase: pruA (OSSY52_04910).
  L-Ornithine => Putrescine. L-Ornithine <=> Putrescine + CO2 (R00670, EC 4.1.1.17). Catalysed by ornithine decarboxylase: OSSY52_08250.
  4-Aminobutyraldehyde => 4-Aminobutanoate. 4-Aminobutyraldehyde + NADP+ + H2O <=> 4-Aminobutanoate + NADPH + H+ (R01986, EC 1.2.1.3). Catalysed by aldehyde dehydrogenase (NAD+): OSSY52_20070.
  4-Aminobutyraldehyde => 4-Aminobutanoate. 4-Aminobutyraldehyde + NAD+ + H2O <=> 4-Aminobutanoate + NADH + H+ (R02549, EC 1.2.1.3). Catalysed by aldehyde dehydrogenase (NAD+): OSSY52_20070.
  L-Glutamate 5-semialdehyde => L-Glutamate. L-Glutamate 5-semialdehyde + NAD+ + H2O <=> L-Glutamate + NADH + H+ (R00245, EC 1.2.1.88). Catalysed by 1-pyrroline-5-carboxylate dehydrogenase: pruA.
  (S)-1-Pyrroline-5-carboxylate => L-Glutamate. (S)-1-Pyrroline-5-carboxylate + NAD+ + 2 H2O <=> L-Glutamate + NADH + H+ (R00707, EC 1.2.1.88). Catalysed by 1-pyrroline-5-carboxylate dehydrogenase: pruA.
  L-1-Pyrroline-3-hydroxy-5-carboxylate => Hydroxyproline. Hydroxyproline + NAD+ <=> L-1-Pyrroline-3-hydroxy-5-carboxylate + NADH + H+ (R03291, EC 1.5.1.2). Catalysed by pyrroline-5-carboxylate reductase: proC.
  L-1-Pyrroline-3-hydroxy-5-carboxylate => Hydroxyproline. Hydroxyproline + NADP+ <=> L-1-Pyrroline-3-hydroxy-5-carboxylate + NADPH + H+ (R03293, EC 1.5.1.2). Catalysed by pyrroline-5-carboxylate reductase: proC.
  L-4-Hydroxyglutamate semialdehyde => L-erythro-4-Hydroxyglutamate. L-erythro-4-Hydroxyglutamate + NADH + H+ <=> L-4-Hydroxyglutamate semialdehyde + NAD+ + H2O (R05051, EC 1.2.1.88). Catalysed by 1-pyrroline-5-carboxylate dehydrogenase: pruA.
  L-erythro-4-Hydroxyglutamate => (4R)-4-Hydroxy-2-oxoglutarate. L-erythro-4-Hydroxyglutamate + 2-Oxoglutarate <=> (4R)-4-Hydroxy-2-oxoglutarate + L-Glutamate (R05052, EC 2.6.1.1). Catalysed by aspartate aminotransferase: aspB_1 (OSSY52_01360), aspC (OSSY52_22340).
  L-1-Pyrroline-3-hydroxy-5-carboxylate => L-erythro-4-Hydroxyglutamate. L-1-Pyrroline-3-hydroxy-5-carboxylate + NAD+ + 2 H2O <=> L-erythro-4-Hydroxyglutamate + NADH + H+ (R04444, EC 1.2.1.88). Catalysed by 1-pyrroline-5-carboxylate dehydrogenase: pruA.
  L-1-Pyrroline-3-hydroxy-5-carboxylate => L-erythro-4-Hydroxyglutamate. L-1-Pyrroline-3-hydroxy-5-carboxylate + NADP+ + 2 H2O <=> L-erythro-4-Hydroxyglutamate + NADPH + H+ (R04445, EC 1.2.1.88). Catalysed by 1-pyrroline-5-carboxylate dehydrogenase: pruA.
  D-Proline => 5-Aminopentanoate. 5-Aminopentanoate <=> D-Proline (R02825, EC 1.4.1.12). Catalysed by 2,4-diaminopentanoate dehydrogenase: ord (OSSY52_03900).

Compounds on the reference map, across all species:
Peptide; S-Adenosyl-L-methionine; Pyruvate; L-Glutamate; Glyoxylate; L-Arginine; L-Ornithine; Urea; Putrescine; L-Proline; Agmatine; Sarcosine; p-Coumaroyl-CoA; Creatine; Spermidine; 4-Aminobutanoate; Feruloyl-CoA; 5-Aminopentanoate; N-Carbamoylputrescine; L-Aspartate 4-semialdehyde; Nitric oxide; 4-Aminobutyraldehyde; Guanidinoacetate; Spermine; D-Proline; Creatinine; Homocarnosine; 1,3-Diaminopropane; 4-Guanidinobutanoate; N-Carbamoylsarcosine; 5-Amino-2-oxopentanoic acid; S-Adenosylmethioninamine; Hydroxyproline; L-Glutamate 5-semialdehyde; N-Acetyl-L-glutamate 5-semialdehyde; Nopaline; Phosphocreatine; N-Methylhydantoin; 4-Guanidinobutanal; N-Acetylputrescine; 4-Acetamidobutanoate; 4-Guanidinobutanamide; Phosphoguanidinoacetate; L-Glutamyl 5-phosphate; N2-Succinyl-L-arginine; Norspermidine; N2-Succinyl-L-ornithine; 1-Pyrroline-2-carboxylate; 5-Guanidino-2-oxopentanoate; (S)-1-Pyrroline-5-carboxylate; Octopine; L-1-Pyrroline-3-hydroxy-5-carboxylate; trans-3-Hydroxy-L-proline; N-Succinyl-L-glutamate; N-Succinyl-L-glutamate 5-semialdehyde; N(omega)-Hydroxyarginine; N4-Acetylaminobutanal; L-4-Hydroxyglutamate semialdehyde; L-Arginine phosphate; (4R)-4-Hydroxy-2-oxoglutarate; L-erythro-4-Hydroxyglutamate; Feruloylputrescine; gamma-L-Glutamylputrescine; gamma-Glutamyl-gamma-aminobutyraldehyde; 4-(L-gamma-Glutamylamino)butanoate; Carboxyspermidine; Carboxynorspermidine; p-Coumaroylputrescine; cis-3-Hydroxy-L-proline

Name of this pathway: Arginine and proline metabolism - Tepiditoga spiralis
KEGG pathway ocy00330
Class: Metabolism > Amino acid metabolism

Modules complete in this genome:
  Proline biosynthesis, glutamate => proline (M00015)

Related pathways:
  Citrate cycle (TCA cycle); Arginine biosynthesis; Alanine, aspartate and glutamate metabolism; Glycine, serine and threonine metabolism; Cysteine and methionine metabolism; Lysine degradation; beta-Alanine metabolism; D-Amino acid metabolism; Glutathione metabolism; Glyoxylate and dicarboxylate metabolism; Butanoate metabolism; Pantothenate and CoA biosynthesis
